Pentose phosphate pathway in Sporothrix schenckii ATCC 58251

Class: Carbohydrate degradation. Proteins placed by automatic annotation (unreviewed entries).

Sub-pathway: D-ribose 5-phosphate from D-ribulose 5-phosphate (non-oxidative stage)
Step 1 of 1: ribose-5-phosphate isomerase (EC 5.3.1.6). Genes: HMPREF1624_02073 (U7Q1F9)
  aldehydo-D-ribose 5-phosphate = D-ribulose 5-phosphate [RHEA:14657]

Sub-pathway: D-glyceraldehyde 3-phosphate and beta-D-fructose 6-phosphate from D-ribose 5-phosphate and D-xylulose 5-phosphate (non-oxidative stage)
Step 2 of 3: transaldolase (EC 2.2.1.2). Genes: HMPREF1624_03574 (U7PX80)
  D-sedoheptulose 7-phosphate + D-glyceraldehyde 3-phosphate = D-erythrose 4-phosphate + beta-D-fructose 6-phosphate [RHEA:17053]

Sub-pathway: D-ribulose 5-phosphate from D-glucose 6-phosphate (oxidative stage)
Step 1 of 3: glucose-6-phosphate dehydrogenase (NADP(+)) (EC 1.1.1.49); glucose-6-phosphate dehydrogenase [NAD(P)(+)] (EC 1.1.1.363). Genes: HMPREF1624_03212 (U7PW65)
  D-glucose 6-phosphate + NADP(+) = 6-phospho-D-glucono-1,5-lactone + NADPH + H(+) [RHEA:15841]
Step 2 of 3: 6-phosphogluconolactonase (EC 3.1.1.31). Genes: HMPREF1624_01995 (U7PYT2)
  6-phospho-D-glucono-1,5-lactone + H2O = 6-phospho-D-gluconate + H(+) [RHEA:12556]
Step 3 of 3: phosphogluconate dehydrogenase (NADP(+)-dependent, decarboxylating) (EC 1.1.1.44). Genes: HMPREF1624_08058 (U7PJ30)
  6-phospho-D-gluconate + NADP(+) = D-ribulose 5-phosphate + CO2 + NADPH [RHEA:10116]

Sub-pathway: D-xylulose 5-phosphate from D-ribulose 5-phosphate (non-oxidative stage)
Step 1 of 1: ribulose-phosphate 3-epimerase (EC 5.1.3.1). Genes: HMPREF1624_07571 (U7PNH0)
  D-ribulose 5-phosphate = D-xylulose 5-phosphate [RHEA:13677]
